Pyridoxal 5'-phosphate biosynthesis in Clostridium carboxidivorans P7

Class: Cofactor biosynthesis. Proteins placed by automatic annotation (unreviewed entries).

Member: pyridoxal 5'-phosphate synthase (glutamine hydrolyzing) (EC 4.3.3.6). Genes: pdxS (CcarbDRAFT_4123, C6PZA6)
  aldehydo-D-ribose 5-phosphate + D-glyceraldehyde 3-phosphate + L-glutamine = pyridoxal 5'-phosphate + L-glutamate + phosphate + 3 H2O + H(+) [RHEA:31507]
Member: pyridoxal 5'-phosphate synthase (glutamine hydrolyzing) (EC 4.3.3.6); glutaminase (EC 3.5.1.2). Genes: pdxT (CcarbDRAFT_4124, C6PZA7)
  aldehydo-D-ribose 5-phosphate + D-glyceraldehyde 3-phosphate + L-glutamine = pyridoxal 5'-phosphate + L-glutamate + phosphate + 3 H2O + H(+) [RHEA:31507]
  L-glutamine + H2O = L-glutamate + NH4(+) [RHEA:15889]
